KBase model GCF_000195935.2: Histidine metabolism
Organism: Pyrococcus abyssi GE5
9 reactions.
The model file names no subsystems; reactions are grouped by the subsystem or pathway that their identifiers have in BiGG, VMH, KEGG or MetaCyc, so a group may be only a fragment of its pathway.

1. 1-(5-phospho-D-ribosyl)-ATP:diphosphate phospho-alpha-D-ribosyl-transferase, EC 2.4.2.17
   ATP + PRPP → PPi + H+ + Phosphoribosyl-ATP  (cytosol)
   KEGG R01071

2. Phosphoribosyl-ATP pyrophosphohydrolase, EC 3.6.1.31
   H2O + Phosphoribosyl-ATP → PPi + 2 H+ + Phosphoribosyl-AMP  (cytosol)
   KEGG R04035

3. 1-(5-phospho-D-ribosyl)-AMP 1,6-hydrolase, EC 3.5.4.19
   H2O + Phosphoribosyl-AMP → phosphoribosylformiminoaicar-phosphate  (cytosol)
   KEGG R04037

4. N-(5'-Phospho-D-ribosylformimino)-5-amino-1- (5''-phospho-D-ribosyl)-4-imidazolecarboxamide ketol-isomerase, EC 5.3.1.16
   H+ + phosphoribosylformiminoaicar-phosphate → phosphoribulosylformimino-AICAR-phosphate  (cytosol)
   KEGG R04640

5. Imidazole-glycerol-3-phosphate synthase, EC 2.4.2.-, 4.1.3.-, 4.3.2.10
   L-Glutamine + phosphoribulosylformimino-AICAR-phosphate → L-Glutamate + 2 H+ + D-erythro-imidazol-glycerol-phosphate + AICAR  (cytosol)
   KEGG R04558

6. 5-Amino-2-oxopentanoate:2-oxoglutarate aminotransferase, EC 2.6.1.9
   L-Glutamate + imidazole acetol-phosphate → 2-Oxoglutarate + L-histidinol-phosphate  (cytosol)
   KEGG R03243

7. L-Histidinol-phosphate phosphohydrolase, EC 3.1.3.15
   H2O + L-histidinol-phosphate → Phosphate + L-Histidinol  (cytosol)
   KEGG R03013

8. L-Histidinol:NAD+ oxidoreductase, EC 1.1.1.23
   H2O + 2 NAD + L-Histidinol → 2 NADH + 3 H+ + L-Histidine  (cytosol)
   KEGG R01158

9. D-erythro-1-(Imidazol-4-yl)glycerol 3-phosphate hydro-lyase, EC 4.2.1.19
   D-erythro-imidazol-glycerol-phosphate → H2O + imidazole acetol-phosphate  (cytosol)
   KEGG R03457